Type IV secretion system in Turicimonas muris YL45

Genome GCF_016696765.1 (Betaproteobacteria); 10 of 18 orthologous groups present.

- VirB1, Type IV secretion system lytic transglycosylase VirB1 (COG6031): I5Q81_RS02440 (WP_066593167.1, 217 aa)
- VirB3, Type IV secretion system core protein VirB3 (COG3702): I5Q81_RS02430 (WP_066593164.1, 106 aa)
- VirB4, Type IV secretion system ATPase VirB4 (COG3451): I5Q81_RS02425 (WP_066593162.1, 824 aa), I5Q81_RS10980 (WP_066591162.1, 906 aa)
- VirB6, Type IV secretion/DNA transfer system core protein VirB6, VirB6//TrbL family (COG3704): I5Q81_RS02405 (WP_066593153.1, 535 aa)
- VirB8, Type IV secretion/DNA transfer system core protein VirB8 (COG3736): I5Q81_RS02385 (WP_084081482.1, 256 aa)
- VirB9, Type IV secretion/DNA transfer system protein VirB9/TraO/TrbG/CagX (COG3504): I5Q81_RS02380 (WP_066593145.1, 280 aa)
- VirB10, Type IV secretion/DNA transfer system protein VirB10/TraF (COG2948): I5Q81_RS13045 (WP_236578520.1, 260 aa)
- VirB11, Type IV secretion system ATPase VirB11/Archaellum biosynthesis ATPase ArlI/FlaI (COG0630): I5Q81_RS02325 (WP_236578518.1, 115 aa), I5Q81_RS02340 (WP_066593130.1, 354 aa)
- VirD4, Type IV secretion/DNA transfer system ATPase VirD4/TraG/TraD (COG3505): I5Q81_RS02320 (WP_089275717.1, 823 aa), I5Q81_RS11030 (WP_066591180.1, 662 aa)
- TraF, Type IV secretion/DNA transfer system protease TraF (COG4959): I5Q81_RS10970 (WP_066591158.1, 170 aa)
Not found in this genome: VirB2 (COG3838), VirB5 (COG6032), VirB7 (COG6033), VirD2 (COG3843), VirJ (COG3946), TrbD (COG5268), TrbF (COG3701), TrbL (COG3846)
